EMBL GEMs Longilinea arvoryzae KOME 1: Transport, Outer Membrane
Organism: Longilinea arvoryzae KOME 1
9 reactions.
The model file names no subsystems; reactions are grouped by the subsystem or pathway that their identifiers have in BiGG, VMH, KEGG or MetaCyc, so a group may be only a fragment of its pathway.

1. Ketogluconate transport via diffusion  extracellular to periplasm
   2-Dehydro-D-gluconate [extracellular space] <-> 2-Dehydro-D-gluconate [periplasm]

2. 3,4DHBZt2
   3,4-Dihydroxybenzoate [extracellular space] <-> 3,4-Dihydroxybenzoate [periplasm]

3. 3-methylbutanoic acid transport via diffusion (extracellular to periplasm)
   3-Methylbutanoic acid [extracellular space] <-> 3-Methylbutanoic acid [periplasm]

4. 3OXOADPt LPAREN ex RPAREN
   3-Oxoadipate [extracellular space] <-> 3-Oxoadipate [periplasm]

5. 4-Hydroxybenzoate transport (extracellular)
   4-Hydroxybenzoate [extracellular space] <-> 4-Hydroxybenzoate [periplasm]

6. Arsenate transporter (extracellular to periplasm)
   Arsenate [extracellular space] <-> Arsenate [periplasm]

7. 4-hydroxyphenylacetate transport via diffusion (extracellular to periplasm)
   4-Hydroxyphenylacetate [extracellular space] <-> 4-Hydroxyphenylacetate [periplasm]

8. Isobutyrate transport via diffusion (extracellular to periplasm)
   Isobutyrate [extracellular space] <-> Isobutyrate [periplasm]

9. Salmochelin S4 Fe III transport via ton system extracellular
   H+ [periplasm] + Salmochelin-S4-Fe-III [extracellular space] -> H+ [cytosol] + Salmochelin-S4-Fe-III [periplasm]